A KEGG organism pathway
Organism: Methanobacterium sp. BAmetb5 (Prokaryotes > Archaea > Methanobacteriota > Methanobacterium)
Derived from the reference map by orthology, which does not show that the pathway is active here.

Reaction sequence 1
1. D-Fructose 6-phosphate <=> D-arabino-Hex-3-ulose 6-phosphate. D-arabino-Hex-3-ulose 6-phosphate <=> D-Fructose 6-phosphate (R05339, EC 5.3.1.27). Catalysed by 6-phospho-3-hexuloisomerase: hxlB (CIT02_06520), hxlB (CIT02_11140).
2. D-arabino-Hex-3-ulose 6-phosphate <=> D-Ribulose 5-phosphate. D-Ribulose 5-phosphate + Formaldehyde <=> D-arabino-Hex-3-ulose 6-phosphate (R05338, EC 4.1.2.43). Catalysed by 3-hexulose-6-phosphate synthase: CIT02_04870; bifunctional enzyme Fae/Hps: fae (CIT02_07030).
3. D-Ribulose 5-phosphate <=> D-Ribose 5-phosphate. D-Ribose 5-phosphate <=> D-Ribulose 5-phosphate (R01056, EC 5.3.1.6). Catalysed by ribose 5-phosphate isomerase A: CIT02_01055.

Further reactions
  D-Fructose 1,6-bisphosphate <=> D-Glyceraldehyde 3-phosphate. D-Fructose 1,6-bisphosphate <=> Glycerone phosphate + D-Glyceraldehyde 3-phosphate (R01068, EC 4.1.2.13). Catalysed by fructose 1,6-bisphosphate aldolase/phosphatase: CIT02_10970; fructose-bisphosphate aldolase / 2-amino-3,7-dideoxy-D-threo-hept-6-ulosonate synthase: CIT02_02135.
  D-Ribose 5-phosphate <=> 5-Phospho-alpha-D-ribose 1-diphosphate. ATP + D-Ribose 5-phosphate <=> AMP + 5-Phospho-alpha-D-ribose 1-diphosphate (R01049, EC 2.7.6.1). Catalysed by ribose-phosphate pyrophosphokinase: CIT02_04300.
  D-Fructose 1,6-bisphosphate => D-Fructose 6-phosphate. D-Fructose 1,6-bisphosphate + H2O <=> D-Fructose 6-phosphate + Orthophosphate (R00762, EC 3.1.3.11). Catalysed by fructose 1,6-bisphosphate aldolase/phosphatase: CIT02_10970.
  alpha-D-Ribose 1-phosphate <=> D-Ribose 5-phosphate (R01057, EC 5.4.2.2). Catalysed by phosphomannomutase / phosphoglucomutase: glmM (CIT02_06180).
  2-Deoxy-D-ribose 5-phosphate <=> D-Glyceraldehyde 3-phosphate. 2-Deoxy-D-ribose 5-phosphate <=> D-Glyceraldehyde 3-phosphate + Acetaldehyde (R01066, EC 4.1.2.4). Catalysed by deoxyribose-phosphate aldolase: deoC (CIT02_03215).

This pathway is Pentose phosphate pathway - Methanobacterium sp. BAmetb5.
KEGG pathway meto00030
Class: Metabolism > Carbohydrate metabolism

Modules complete in this genome
  PRPP biosynthesis, ribose-5P => PRPP (M00005)
  Pentose phosphate pathway, archaea, fructose-6P => ribose-5P (M00580)
